Carotenoid biosynthesis - Dactylosporangium roseum
KEGG pathway dros00906
Organism: Dactylosporangium roseum (Prokaryotes > Bacteria > Actinomycetota > Dactylosporangium)
Derived from the reference map by orthology, which does not show that the pathway is active here.
Only part of this genome's gene assignments is listed here.
Class: Metabolism > Metabolism of terpenoids and polyketides

[Reactions]
  15-cis-Phytoene => all-trans-Phytofluene. 15-cis-Phytoene + Acceptor <=> all-trans-Phytofluene + Reduced acceptor (R09692, EC 1.3.99.28, 1.3.99.29, 1.3.99.31). Catalysed by phytoene desaturase: crtI (Drose_37565).
  all-trans-Phytofluene => all-trans-zeta-Carotene. all-trans-Phytofluene + Acceptor <=> all-trans-zeta-Carotene + Reduced acceptor (R04787, EC 1.3.99.28, 1.3.99.29, 1.3.99.31). Catalysed by phytoene desaturase: crtI.
  all-trans-zeta-Carotene => all-trans-Neurosporene. all-trans-zeta-Carotene + Reduced acceptor + Oxygen <=> all-trans-Neurosporene + 2 H2O + Acceptor (R04798, EC 1.3.99.26, 1.3.99.28, 1.3.99.31). Catalysed by phytoene desaturase: crtI.
  all-trans-Neurosporene => Lycopene. all-trans-Neurosporene + Reduced acceptor + Oxygen <=> Lycopene + Acceptor + 2 H2O (R04800, EC 1.3.99.26, 1.3.99.31). Catalysed by phytoene desaturase: crtI.
